Alanine and Aspartate Metabolism in Thermanaerovibrio velox DSM 12556
Subsystem of EMBL GEMs Thermanaerovibrio velox DSM 12556, a genome-scale metabolic model of Thermanaerovibrio velox DSM 12556. It holds 5 reactions and 7 genes.
The model file names no subsystems; reactions are grouped by the subsystem or pathway that their identifiers have in BiGG, VMH, KEGG or MetaCyc, so a group may be only a fragment of its pathway.

1. Alanine racemase, EC 5.1.1.1
   L-Alanine <=> D-Alanine  (cytosol)
   Genes: WP_006583285.1

2. L-asparaginase, EC 3.5.1.38
   L-Asparagine + H2O => L-Aspartate + Ammonium  (cytosol)
   Genes: WP_006583594.1 or WP_006583821.1 or WP_040825883.1

3. Aspartate transaminase, EC 2.6.1.1
   2-Oxoglutarate + L-Aspartate <=> L-Glutamate + Oxaloacetate  (cytosol)
   Genes: WP_006582804.1 or WP_006583669.1

4. E L-alanine-alpha-keto acid aminotransferase, EC 2.6.1.12
   L-Alanine + Oxaloacetate <=> L-Aspartate + Pyruvate  (cytosol)
   Genes: WP_006583531.1

5. L-asparaginase, EC 3.5.1.38
   L-Asparagine + H2O => L-Aspartate + Ammonium  (periplasm)
   Genes: WP_006583594.1

Genes: WP_006583285.1, WP_006583594.1, WP_006583821.1, WP_040825883.1, WP_006582804.1, WP_006583669.1, WP_006583531.1